FMN biosynthesis in Palleronia caenipelagi

Class: Cofactor biosynthesis. Proteins placed by automatic annotation (unreviewed entries).

Sub-pathway: FMN from riboflavin (ATP route)
Step 1 of 1: riboflavin kinase (EC 2.7.1.26); FAD synthase (EC 2.7.7.2). Genes: FEV53_14300 (A0A547PQP2)
  riboflavin + ATP = FMN + ADP + H(+) [RHEA:14357]
  FMN + ATP + H(+) = FAD + diphosphate [RHEA:17237]
